Arsenic uptake and detoxification

Organism: Oryza officinalis
Source: Plant Reactome R-OOF-9618218; GO: arsenate ion transmembrane transport (GO:1901684)

Inferred computationally, by protein orthology, from the curated rice pathway; names of forms and residue numbers follow that pathway's proteins.

Parent pathway: Response to heavy metals

Steps (the source gives no order; links and order are inferred where one step's product is used by another), forming a cycle whose starting point here is arbitrary:

(1) Arsenite export Lsi2
arsenite(3-) [cytosol] -> arsenite(3-) [extracellular region]
Catalysed by: OfLcomp178_c0_seq1 [plasma membrane], arsenite transmembrane transporter activity
Next: step 2, step 3

(2) Arsenite import by aquaporins
arsenite(3-) [extracellular region] -> arsenite(3-) [cytosol]
Catalysed by: Aquaporins [plasma membrane], arsenite transmembrane transporter activity
Where:
  Aquaporins = any of Homologues of Lsi1, OfLcomp3763_c0_seq1, Homologues of NIP3;2
  Homologues of Lsi1 = any of OfLcomp9336_c0_seq2, OfLcomp5996_c1_seq6, OfLcomp9336_c0_seq1, OfLcomp5996_c1_seq7, OfLcomp9336_c0_seq3, OfLcomp5996_c1_seq10, OfLcomp5996_c1_seq8
  Homologues of NIP3;2 = any of OfLcomp79_c0_seq2, OfLcomp79_c0_seq1, OfLcomp79_c0_seq4, OfLcomp3947_c0_seq1, OfLcomp79_c0_seq3
Next: step 1

(3) Arsenite import by NRAMP1
arsenite(3-) [extracellular region] -> arsenite(3-) [cytosol]
Catalysed by: Homologues of NRAMP1 [plasma membrane], arsenite transmembrane transporter activity
Where:
  Homologues of NRAMP1 = any of OfLcomp22383_c0_seq2, OfLcomp25972_c0_seq1, OfLcomp25972_c0_seq2, OfLcomp22383_c0_seq3, OfLcomp22383_c0_seq4, OfLcomp22383_c0_seq1
Next: step 1

(4) Arsenate import by PT8
arsenate [extracellular region] -> arsenate [cytosol]
Catalysed by: OfLcomp475546_c0_seq1 [plasma membrane], arsenate ion transmembrane transporter activity
Where:
  arsenate = arsenic acid

(5) Arsenate import by PT1
arsenate [extracellular region] -> arsenate [cytosol]
Catalysed by: OfLcomp475546_c0_seq1 [plasma membrane], arsenate ion transmembrane transporter activity

(6) DMAA import
DMAA [extracellular region] -> DMAA [cytosol]
Catalysed by: Homologues of Lsi1 [plasma membrane], obsolete inorganic molecular entity transmembrane transporter activity
Where:
  DMAA = dimethylarsinic acid

(7) MMAA import
MMAA [extracellular region] -> MMAA [cytosol]
Where:
  MMAA = methylarsonic acid

(8) Arsenate import by PT4
arsenate [extracellular region] -> arsenate [cytosol]
Catalysed by: OfLcomp475546_c0_seq1 [plasma membrane], arsenate ion transmembrane transporter activity

Participating genes (21): OfLcomp178_c0_seq1, OfLcomp22383_c0_seq1, OfLcomp22383_c0_seq2, OfLcomp22383_c0_seq3, OfLcomp22383_c0_seq4, OfLcomp25972_c0_seq1, OfLcomp25972_c0_seq2, OfLcomp3763_c0_seq1, OfLcomp3947_c0_seq1, OfLcomp475546_c0_seq1, OfLcomp5996_c1_seq10, OfLcomp5996_c1_seq6, OfLcomp5996_c1_seq7, OfLcomp5996_c1_seq8, OfLcomp79_c0_seq1, OfLcomp79_c0_seq2, OfLcomp79_c0_seq3, OfLcomp79_c0_seq4, OfLcomp9336_c0_seq1, OfLcomp9336_c0_seq2, OfLcomp9336_c0_seq3